L-valine biosynthesis in Marinicauda algicola

Class: Amino-acid biosynthesis. Proteins placed by automatic annotation (unreviewed entries).

Sub-pathway: L-valine from pyruvate
Step 1 of 4: acetolactate synthase (EC 2.2.1.6). Genes: E5163_09525 (A0A4S2H1K6)
  2 pyruvate + H(+) = (2S)-2-acetolactate + CO2 [RHEA:25249]
Step 2 of 4: ketol-acid reductoisomerase (NADP(+)) (EC 1.1.1.86); ketol-acid reductoisomerase [NAD(P)(+)] (EC 1.1.1.383). Genes: ilvC (E5163_10625, A0A4S2GZK9)
  (2R)-2,3-dihydroxy-3-methylbutanoate + NADP(+) = (2S)-2-acetolactate + NADPH + H(+) [RHEA:22068]
Step 2 of 4: ketol-acid reductoisomerase (NADP(+)) (EC 1.1.1.86); ketol-acid reductoisomerase [NAD(P)(+)] (EC 1.1.1.383). Genes: ilvC (E5163_09520, A0A4S2H1P6)
  (2R)-2,3-dihydroxy-3-methylbutanoate + NADP(+) = (2S)-2-acetolactate + NADPH + H(+) [RHEA:22068]
  (2R,3R)-2,3-dihydroxy-3-methylpentanoate + NADP(+) = (S)-2-ethyl-2-hydroxy-3-oxobutanoate + NADPH + H(+) [RHEA:13493]
Step 3 of 4: dihydroxy-acid dehydratase (EC 4.2.1.9). Genes: ilvD (E5163_09500, A0A4V3RY82)
  (2R,3R)-2,3-dihydroxy-3-methylpentanoate = (S)-3-methyl-2-oxopentanoate + H2O [RHEA:27694]
  (2R)-2,3-dihydroxy-3-methylbutanoate = 3-methyl-2-oxobutanoate + H2O [RHEA:24809]
Step 4 of 4: branched-chain-amino-acid transaminase (EC 2.6.1.42). Genes: ilvE (E5163_15020, A0A4S2GWA8)
  L-valine + 2-oxoglutarate = 3-methyl-2-oxobutanoate + L-glutamate [RHEA:24813]
  L-leucine + 2-oxoglutarate = 4-methyl-2-oxopentanoate + L-glutamate [RHEA:18321]
  L-isoleucine + 2-oxoglutarate = (S)-3-methyl-2-oxopentanoate + L-glutamate [RHEA:24801]
Step 4 of 4: branched-chain-amino-acid transaminase (EC 2.6.1.42). Genes: ilvE (E5163_09540, A0A4S2H1A8)
  L-valine + 2-oxoglutarate = 3-methyl-2-oxobutanoate + L-glutamate [RHEA:24813]
  L-isoleucine + 2-oxoglutarate = (S)-3-methyl-2-oxopentanoate + L-glutamate [RHEA:24801]
  L-leucine + 2-oxoglutarate = 4-methyl-2-oxopentanoate + L-glutamate [RHEA:18321]
